Erythritol degradation in Brevundimonas subvibrioides ATCC 15264

Class: Carbohydrate metabolism. Proteins placed by automatic annotation (unreviewed entries).

Member: L-erythrulose-1-phosphate isomerase (EC 5.3.1.33). Genes: tpiA (Bresu_2137, D9QIW4)
  L-erythrulose 1-phosphate = D-erythrulose 4-phosphate [RHEA:49588]
